Gut microbiome atlas model msp_1785: Galactose metabolism
Organism: Haemophilus quentini (metagenomic species pangenome msp_1785)
7 reactions.
The model file names no subsystems; reactions are grouped by the subsystem or pathway that their identifiers have in BiGG, VMH, KEGG or MetaCyc, so a group may be only a fragment of its pathway.

1. alpha-D-Glucoside glucohydrolase (rxn00575), EC 3.2.1.20, 3.2.1.26, 3.2.1.48
   H2O + Sucrose -> D-Glucose + D-Fructose  (cytosol)

2. Raffinose fructohydrolase (rxn01737), EC 3.2.1.26
   H2O + Melitose -> D-Fructose + Melibiose  (cytosol)

3. ATP:D-tagatose-6-phosphate 1-phosphotransferase (rxn02314), EC 2.7.1.11, 2.7.1.144, 2.7.1.145, 2.7.1.56
   ATP + D-Tagatose 6-phosphate -> ADP + D-Tagatose 1,6-biphosphate  (cytosol)

4. ITP:D-Tagatose 6-phosphate 1-phosphotransferase (rxn02317), EC 2.7.1.11
   ITP + D-Tagatose 6-phosphate <-> IDP + D-Tagatose 1,6-biphosphate  (cytosol)

5. CTP:D-Tagatose 6-phosphate 1-phosphotransferase (rxn02315), EC 2.7.1.11
   CTP + D-Tagatose 6-phosphate -> CDP + D-Tagatose 1,6-biphosphate  (cytosol)

6. UTP:D-Tagatose 6-phosphate 1-phosphotransferase (rxn02316), EC 2.7.1.11
   UTP + D-Tagatose 6-phosphate -> UDP + D-Tagatose 1,6-biphosphate  (cytosol)

7. Stachyose fructohydrolase (rxn02597), EC 3.2.1.26
   H2O + Stachyose -> D-Fructose + Manninotriose  (cytosol)